# MAPK signaling pathway - fly - Cercocebus atys (sooty mangabey)
KEGG pathway caty04013
Organism: Cercocebus atys (sooty mangabey) (Eukaryotes > Animals > Mammals > Primates)
The steps and any description are KEGG's general ones. This genome's genes are matched to them by orthology.
Class: Environmental Information Processing > Signal transduction

Interactions and regulation (reference wiring, genes placed by orthology):
  EGFR activates SHC1/105585292 [SHC1]/105585293 [SHC1].
  SHC1/105585292 [SHC1]/105585293 [SHC1] activates SOS2/SOS1.
  SOS2/SOS1 activates KRAS.
  KRAS activates BRAF.
  BRAF binds YWHAZ/YWHAQ/YWHAB.
  BRAF phosphorylates MAP2K1.
  MAP2K1 phosphorylates MAPK1/MAPK3.
  MAPK1/MAPK3 inhibits CIC, TLE4 group (TLE4, TLE1, TLE6, TLE2, TLE3) and ETV6/ETV7 by phosphorylation.
  MAPK1/MAPK3 phosphorylates ETS1.
  ETS1 induces expression of PROX1.
  TLE4 group represses expression of NR2E1.
  CIC represses expression of NR2E1.
  ETV6/ETV7 represses expression of PROX1.
  RASA1 inhibits KRAS.
  ROS1 activates GRB2 and PTPN11.
  GRB2 activates SOS2/SOS1.
  PTPN11 activates GRB2.
  SPRY2 inhibits GRB2.
  SPRY2 activates RASA3.
  RASA3 inhibits KRAS.
  PPP2CB/PPP2CA dephosphorylates KSR2 and BRAF.
  KSR2 binds YWHAZ/YWHAQ/YWHAB.
  CNKSR2 activates BRAF.
  CNKSR2 binds SAMD12/SAMD10.
  IPO7/105591903 [IPO7] activates MAPK1/MAPK3.
  XPO1 inhibits ETV6/ETV7.
  SIAH1/105600696 [SIAH1] binds TBL1X/TBL1XR1.
  SIAH1/105600696 [SIAH1] activates UBE2D3 group (UBE2D3, UBE2D1, UBE2D4, UBE2D2).
  FRK phosphorylates DOK2.
  SRC phosphorylates DOK2.
  TEC phosphorylates DOK2.
  RREB1 inhibits JUN.
  JUN induces expression of BMP4, PFN4 group (PFN4, PFN3, PFN1, PFN2) and DUSP10.
  DUSP10 inhibits MAPK10/MAPK9/MAPK8 by dephosphorylation.
  MAPK10/MAPK9/MAPK8 phosphorylates JUN.
  MAPK10/MAPK9/MAPK8 inhibits ETV6/ETV7 by phosphorylation.
  ETV6/ETV7 represses expression of BMP4, PFN4 group and DUSP10.
  RAC1 activates TNIK and MAP3K9.
  TNIK phosphorylates MAP3K9 and MAP3K7.
  TNIK binds TRAF6.
  TRAF6 binds MAP3K7.
  MAP3K7 phosphorylates MAP2K7 and MAP2K4.
  MAP2K4 phosphorylates MAPK10/MAPK9/MAPK8.
  MAP2K7 phosphorylates MAPK10/MAPK9/MAPK8.
  MAP3K9 phosphorylates MAP2K7.
  PPM1B inhibits MAP3K9 and MAP3K7 by dephosphorylation.
  STRN3/STRN4/STRN binds MAPK10/MAPK9/MAPK8, MAP2K7 and JUN.
  CYLD activates TRAF6.
  TAB2 binds TRAF6 and MAP3K7.
  MAP3K4 phosphorylates MAP2K3.
  MAP2K3 phosphorylates MAPK11 group (MAPK11, MAPK12, MAPK13, MAPK14).
  MAPK11 group phosphorylates ATF2 and MEF2A.
  MAPK11 group indirectly induces expression of TBX2.
  ATF2 induces expression of DUOX2/DUOX1.
  MEF2A induces expression of SOD2.
  MAP3K5 phosphorylates MAP2K3.
  MAP3K7 phosphorylates MAP2K3.
  MAP3K9 phosphorylates MAP2K3.
  BMP4 activates BMPR1B.
  BMPR1B acts indirectly on MAPK11 group.

Genes:
  ETS1 (105582631): protein C-ets-1 isoform X1 [K02678]
  SOS2 (105586728): son of sevenless homolog 2 [K03099]
  SOS1 (105597205): son of sevenless homolog 1 isoform X1 [K03099]
  TRAF6 (105586809): TNF receptor-associated factor 6 [K03175; EC 2.3.2.27]
  ETV6 (105585155): ETS translocation variant 6/7 [K03211]
  ETV7 (105592634): ETS translocation variant 6/7 [K03211]
  RASA1 (105599108): ras GTPase-activating protein 1 isoform X1 [K04352]
  EGFR (105588269): epidermal growth factor receptor isoform X1 [K04361; EC 2.7.10.1]
  GRB2 (105577731): growth factor receptor-bound protein 2 [K04364]
  BRAF (105589671): serine/threonine-protein kinase B-raf isoform X1 [K04365; EC 2.7.11.1]
  MAP2K1 (105601165): dual specificity mitogen-activated protein kinase kinase 1 [K04368; EC 2.7.12.2]
  MAPK1 (105598233): mitogen-activated protein kinase 1 [K04371; EC 2.7.11.24]
  MAPK3 (105598850): mitogen-activated protein kinase 3 [K04371; EC 2.7.11.24]
  PPP2CB (105579128): serine/threonine-protein phosphatase 2A catalytic subunit beta isoform [K04382; EC 3.1.3.16]
  PPP2CA (105599769): serine/threonine-protein phosphatase 2A catalytic subunit alpha isoform isoform X1 [K04382; EC 3.1.3.16]
  RAC1 (105584356): ras-related C3 botulinum toxin substrate 1 isoform X1 [K04392]
  TAB2 (105588814): TGF-beta-activated kinase 1 and MAP3K7-binding protein 2 isoform X1 [K04404]
  MAP3K9 (105599537): mitogen-activated protein kinase kinase kinase 9 isoform X1 [K04417; EC 2.7.11.25]
  MAP3K5 (105600400): mitogen-activated protein kinase kinase kinase 5 isoform X1 [K04426; EC 2.7.11.25]
  MAP3K7 (105589048): mitogen-activated protein kinase kinase kinase 7 [K04427; EC 2.7.11.25]
  MAP3K4 (105594238): mitogen-activated protein kinase kinase kinase 4 isoform X1 [K04428; EC 2.7.11.25]
  MAP2K4 (105581389): dual specificity mitogen-activated protein kinase kinase 4 isoform X1 [K04430; EC 2.7.12.2]
  MAP2K7 (105589128): dual specificity mitogen-activated protein kinase kinase 7 isoform X1 [K04431; EC 2.7.12.2]
  MAP2K3 (105593750): dual specificity mitogen-activated protein kinase kinase 3 isoform X1 [K04432; EC 2.7.12.2]
  MAPK10 (105576775): mitogen-activated protein kinase 10 isoform X1 [K04440; EC 2.7.11.24]
  MAPK9 (105590417): mitogen-activated protein kinase 9 isoform X1 [K04440; EC 2.7.11.24]
  MAPK8 (105591436): mitogen-activated protein kinase 8 isoform X1 [K04440; EC 2.7.11.24]
  MAPK11 (105586882): mitogen-activated protein kinase 11 [K04441; EC 2.7.11.24]
  MAPK12 (105586884): mitogen-activated protein kinase 12 isoform X1 [K04441; EC 2.7.11.24]
  MAPK13 (105592690): mitogen-activated protein kinase 13 isoform X1 [K04441; EC 2.7.11.24]
  MAPK14 (105592727): mitogen-activated protein kinase 14 isoform X1 [K04441; EC 2.7.11.24]
  JUN (105595973): transcription factor AP-1 [K04448]
  ATF2 (105579833): cyclic AMP-dependent transcription factor ATF-2 isoform X1 [K04450]
  PPM1B (105590580): protein phosphatase 1B isoform X1 [K04461; EC 3.1.3.16]
  TLE4 (105584215): transducin-like enhancer protein 4 isoform X1 [K04497]
  TLE1 (105584218): transducin-like enhancer protein 1 isoform X1 [K04497]
  TLE6 (105591767): transducin-like enhancer protein 6 isoform X1 [K04497]
  TLE2 (105591882): transducin-like enhancer protein 2 [K04497]
  TLE3 (105600952): transducin-like enhancer protein 3 isoform X1 [K04497]
  SIAH1 (105589111): E3 ubiquitin-protein ligase SIAH1 isoform X1 [K04506; EC 2.3.2.27]
  105600696: E3 ubiquitin-protein ligase SIAH1-like [K04506; EC 2.3.2.27]
  TBL1X (105574738): F-box-like/WD repeat-containing protein TBL1X isoform X1 [K04508]
  TBL1XR1 (105596308): F-box-like/WD repeat-containing protein TBL1XR1 isoform X1 [K04508]
  SOD2 (105581330): superoxide dismutase [Mn], mitochondrial [K04564; EC 1.15.1.1]
  BMP4 (105586635): bone morphogenetic protein 4 [K04662]
  ROS1 (105581432): proto-oncogene tyrosine-protein kinase ROS [K05088; EC 2.7.10.1]
  SRC (105582359): proto-oncogene tyrosine-protein kinase Src isoform X1 [K05704; EC 2.7.10.2]
  PFN4 (105578536): profilin-4 [K05759]
  PFN3 (105581725): profilin-3 [K05759]
  PFN1 (105583310): profilin-1 [K05759]
  PFN2 (105597363): profilin-2 isoform X1 [K05759]
  105585292: SHC-transforming protein 1 [K06279]
  105585293: SHC-transforming protein 1 [K06279]
  SHC1 (105593504): SHC-transforming protein 1 isoform X1 [K06279]
  UBE2D3 (105571375): ubiquitin-conjugating enzyme E2 D3 isoform X1 [K06689; EC 2.3.2.23]
  UBE2D1 (105581530): ubiquitin-conjugating enzyme E2 D1 isoform X1 [K06689; EC 2.3.2.23]
  UBE2D4 (105596920): ubiquitin-conjugating enzyme E2 D4 isoform X1 [K06689; EC 2.3.2.23]
  UBE2D2 (105599865): ubiquitin-conjugating enzyme E2 D2 isoform X1 [K06689; EC 2.3.2.23]
  PTPN11 (105573167): tyrosine-protein phosphatase non-receptor type 11 isoform X1 [K07293; EC 3.1.3.48]
  TEC (105596129): tyrosine-protein kinase Tec isoform X1 [K07364; EC 2.7.10.2]
  KRAS (105585038): GTPase KRas isoform X1 [K07827]
  NR2E1 (105581338): nuclear receptor subfamily 2 group E member 1 [K08545]
  CYLD (105588862): ubiquitin carboxyl-terminal hydrolase CYLD isoform X1 [K08601; EC 3.4.19.12]
  TNIK (105586070): TRAF2 and NCK-interacting protein kinase isoform X1 [K08840; EC 2.7.11.1]
  FRK (105581408): tyrosine-protein kinase FRK [K08892; EC 2.7.10.2]
  MEF2A (105593995): myocyte-specific enhancer factor 2A isoform X1 [K09260]
  TBX2 (105583349): T-box protein 2 [K10176]
  RASA3 (105584971): ras GTPase-activating protein 3 isoform X1 [K12380]
  DUOX2 (105588180): dual oxidase 2 isoform X1 [K13411; EC 1.6.3.1, 1.11.1.-]
  DUOX1 (105588237): dual oxidase 1 [K13411; EC 1.6.3.1, 1.11.1.-]
  BMPR1B (105572359): bone morphogenetic protein receptor type-1B isoform X1 [K13578; EC 2.7.11.30]
  XPO1 (105576440): exportin-1 isoform X1 [K14290]
  YWHAZ (105586543): 14-3-3 protein zeta/delta [K16197]
  YWHAQ (105587538): 14-3-3 protein theta isoform X1 [K16197]
  YWHAB (105588449): 14-3-3 protein beta/alpha [K16197]
  SPRY2 (105597950): protein sprouty homolog 2 [K17383]
  CNKSR2 (105574634): connector enhancer of kinase suppressor of Ras 2 [K17536]
  STRN3 (105592255): striatin 1/3/4 [K17608]
  STRN4 (105595191): striatin 1/3/4 [K17608]
  STRN (105597216): striatin 1/3/4 [K17608]
  KSR2 (105592764): kinase suppressor of Ras 2 [K18529; EC 2.7.11.1]
  RREB1 (105572490): ras-responsive element-binding protein 1 [K20210]
  PROX1 (105577025): prospero homeobox 1 [K20211]
  DUSP10 (105576981): dual specificity protein phosphatase 10 [K20216; EC 3.1.3.16, 3.1.3.48]
  IPO7 (105587522): importin-7 [K20223]
  105591903: importin-7 [K20223]
  CIC (105598055): capicua transcriptional repressor [K20225]
  DOK2 (105579249): docking protein 2 [K20234]
  SAMD12 (105584545): sterile alpha motif domain-containing protein 10/12 [K28209]
  SAMD10 (105592294): sterile alpha motif domain-containing protein 10/12 [K28209]
